A KEGG organism pathway
Organism: Rosistilla oblonga (Prokaryotes > Bacteria > Planctomycetota > Rosistilla)
Projected from a reference pathway through KEGG orthologs, so not all of it need apply to this organism.

## Reactions
Isopenicillin N <=> Penicillin N (R04147, EC 5.1.1.17). Catalysed by isopenicillin-N epimerase: cefD (CA51_19080).
Cephalosporin C => Deacetylcephalosporin C. Cephalosporin C + H2O <=> Deacetylcephalosporin C + Acetate (R03062, EC 3.1.1.41). Catalysed by cephalosporin-C deacetylase: axe7A (CA51_15520).

Name of this pathway: Penicillin and cephalosporin biosynthesis - Rosistilla oblonga
KEGG pathway rol00311
Class: Metabolism > Biosynthesis of other secondary metabolites
